Organism: Solanum tuberosum
Source: MapMan bin assignment (Mercator4 v7, UniTato)

Genes assigned to this bin (1):
- Soltu.DM.09G018820

MapMan bin: 27 > 16 > 2 > 1
Identifier: 27.16.2.1
Parent bin: 27 > 16 > 2
